MapMan bin: Cell wall organisation > lignin > monolignol biosynthesis > caffeic acid O-methyltransferase (COMT)
Species: Calamus simplicifolius
Database: MapMan bin assignment (PLAZA 5.0)
Identifier: 21.6.1.7
Parent bin: Cell wall organisation > lignin > monolignol biosynthesis

Genes assigned to this bin (7):
CALSI_Maker00016685, CALSI_Maker00014410, CALSI_Maker00038086, CALSI_Maker00001538, CALSI_Maker00016682, CALSI_Maker00022000, CALSI_Maker00035569
